Organism: Lupinus albus
Source: MapMan bin assignment (PLAZA 5.0)

Genes assigned to this bin (5):
Lalb_Chr05g0217921, Lalb_Chr18g0060381, Lalb_Chr09g0326961, Lalb_Chr09g0326951, Lalb_Chr11g0072451

MapMan bin: Clade-specific metabolism > Brassicaceae > glucosinolate biosynthesis > gamma-glutamyl peptidase
Identifier: 30.1.1.7
Parent bin: Clade-specific metabolism > Brassicaceae > glucosinolate biosynthesis
